Organism: Brachionus calyciflorus. Proteins placed by automatic annotation (unreviewed entries).

Other members. Genes: OXX778_LOCUS2996 (A0A813N4W4), OXX778_LOCUS6136 (A0A813SCM8)

Pathway: L-lysine degradation via saccharopine pathway (amino-acid degradation) in Brachionus calyciflorus.
